One subsystem of EMBL GEMs Halalkalibacillus halophilus DSM 18494, a genome-scale metabolic model of Halalkalibacillus halophilus DSM 18494: 5 reactions and 8 genes.
The model file names no subsystems; reactions are grouped by the subsystem or pathway that their identifiers have in BiGG, VMH, KEGG or MetaCyc, so a group may be only a fragment of its pathway.

- ATP + (R)-Glycerate => D-Glycerate 2-phosphate + ADP + H+ in the cytosol. Glycerate kinase (EC 2.7.1.31), encoded by WP_035512334.1.
- H2O + O-Phospho-L-serine => Phosphate + L-Serine in the cytosol. Phosphoserine phosphatase (L-serine) (EC 3.1.3.3), encoded by WP_027965075.1 or WP_035512953.1.
- L-Serine + 5,6,7,8-Tetrahydrofolate <=> Glycine + H2O + 5,10-Methylenetetrahydrofolate in the cytosol. Glycine hydroxymethyltransferase, reversible (EC 2.1.2.1), encoded by WP_027965202.1.
- Acetyl-CoA + Glycine <=> L-2-Amino-3-oxobutanoate + CoA in the cytosol. Glycine C-acetyltransferase (EC 2.3.1.37), encoded by WP_027965135.1.
- L-Serine => Ammonium + Pyruvate in the cytosol. L-serine deaminase (EC 4.3.1.19), encoded by WP_027963001.1 or (WP_027963151.1 and WP_027963152.1).

Subsystem: Glycine and Serine Metabolism